Pathway: Acarbose and validamycin biosynthesis - Amycolatopsis mediterranei S699
KEGG pathway amm00525
Organism: Amycolatopsis mediterranei S699 (Prokaryotes > Bacteria > Actinomycetota > Amycolatopsis)
Projected from a reference pathway through KEGG orthologs, so not all of it need apply to this organism.
Class: Metabolism > Biosynthesis of other secondary metabolites

[Reactions]
- D-Glucose 1-phosphate => dTDP-glucose. dTTP + D-Glucose 1-phosphate <=> Diphosphate + dTDP-glucose (R02328, EC 2.7.7.24). Catalysed by glucose-1-phosphate thymidylyltransferase: rfbA (AMES_5328), rfbA (AMES_0573).
- dTDP-glucose => dTDP-4-oxo-6-deoxy-D-glucose. dTDP-glucose <=> dTDP-4-oxo-6-deoxy-D-glucose + H2O (R06513, EC 4.2.1.46). Catalysed by dTDP-glucose 4,6-dehydratase: rfbB (AMES_4224), rfbB (AMES_1003).
